# Streptomycin biosynthesis - Acinetobacter colistiniresistens
KEGG pathway acoi00521
Organism: Acinetobacter colistiniresistens (Prokaryotes > Bacteria > other Gammaproteobacteria > Acinetobacter)
Projected from a reference pathway through KEGG orthologs, so not all of it need apply to this organism.
Class: Metabolism > Biosynthesis of other secondary metabolites

Streptomycin is an aminocyclitol-aminoglycoside antibiotic produced by Streptomyces griseus. Streptomycin consists of aminocyclitol (streptidine), 6-deoxyhexose (streptose), and N-methyl-L-glucosamine moieties, which are formed by independent biosynthetic pathways. All of the moieties are derived from D-glucose. The streptidine moiety is synthesized via myo-inositol, which is then oxidized at C-1 and transaminated to give scyllo-inosamine. After phosphorylation, the compound is transamidinated by arginine. The same procedure is repeated at the C-3 position. The streptose moiety is made from D-glucose via a dTDP-glucose pathway. The exact biosynthetic route for the N-methyl-L-glucosamine moiety is unknown, though the biosynthetic gene cluster have been proposed.

## dTDP-L-Rha biosynthesis, Glc-1P => dTDP-L-Rha (module M00793, partly present)
1. D-Glucose 1-phosphate => dTDP-glucose. dTTP + D-Glucose 1-phosphate <=> Diphosphate + dTDP-glucose (R02328, EC 2.7.7.24). Catalysed by glucose-1-phosphate thymidylyltransferase: rfbA (NQU59_03050).
2. dTDP-glucose => dTDP-4-oxo-6-deoxy-D-glucose. dTDP-glucose <=> dTDP-4-oxo-6-deoxy-D-glucose + H2O (R06513, EC 4.2.1.46). Catalysed by dTDP-glucose 4,6-dehydratase: rfbB (NQU59_03055).
3. dTDP-4-oxo-6-deoxy-D-glucose => dTDP-4-dehydro-beta-L-rhamnose. Reaction R06514. No gene is listed for this step.
4. dTDP-4-dehydro-beta-L-rhamnose => dTDP-L-rhamnose. Reaction R02777. No gene is listed for this step.

## Further reactions
* D-Glucose 1-phosphate <=> D-Glucose 6-phosphate (R08639, EC 5.4.2.2). Catalysed by phosphomannomutase / phosphoglucomutase: NQU59_17440.
* 1D-myo-Inositol 3-phosphate => myo-Inositol. 1D-myo-Inositol 3-phosphate + H2O <=> myo-Inositol + Orthophosphate (R01187, EC 3.1.3.25). Catalysed by myo-inositol-1(or 4)-monophosphatase: NQU59_05445.
